Organism: Ipomoea triloba

Inferred computationally, by protein orthology, from the curated rice pathway; names of forms and residue numbers follow that pathway's proteins.

Steps:

Step 1. 2'-hydroxypseudobaptigenin+NADPH->(-)-sophorol+NADP+
2'-hydroxypseudobaptigenin + NADPH -> (-)-sophorol + NADP+
Compartment: cytosol
Catalyst: LOC116014450, 2'-hydroxyisoflavone reductase activity (EC 1.3.1.45)

Participating genes (1): LOC116014450

These steps make up the pathway: Maackiain biosynthesis
Plant Reactome R-ITR-1119395

Parent pathway: Secondary metabolism